Pathway: Efferocytosis - Mytilus californianus (California mussel)
KEGG pathway mcaf04148
Organism: Mytilus californianus (California mussel) (Eukaryotes > Animals > other Protostomes > Mollusks)
Genes are placed on KEGG's reference pathway by orthology. The organism may not use every step.
Class: Cellular Processes > Transport and catabolism

## Interactions and regulation (reference wiring, genes placed by orthology)
Key: -> activation, -| inhibition, => induced expression, =| repressed expression, --- binding, -+- dissociation, ..> indirect effect, -/- lost interaction, ... state change.
127725826 [ANO5]/127719867 [ANO7] ... Phosphatidylserine
127712218 [XKR4_6_7] ... Phosphatidylserine
127715629 [DRS2]/127737740 [ATP11] --- 127705028 [TMEM30]
127715629 [DRS2]/127737740 [ATP11] ... Phosphatidylserine
127735535 [MAP2K1] phosphorylates 127712766 [ERK]
127712766 [ERK] => 127727666 [PTGS2] group (127727666 [PTGS2], 127727667 [PTGS2], 127728071 [PTGS2], 127734097 [PTGS2]); 127712158 [ATP2A] (indirect effect)
127727666 [PTGS2] group -> Prostaglandin E2 (indirect effect)
Prostaglandin E2 -> 127708427 [PTGER4]
127708427 [PTGER4] -> 127728721 [CREB1] (indirect effect)
127712158 [ATP2A] -| 127708856 [CAMK2] (indirect effect)
127708856 [CAMK2] phosphorylates 127720611 [P38]
127720611 [P38] phosphorylates 127711369 [MAPKAPK2]
127706466 [CRK] -> 127733236 [DOCK1] (binding/association)
127733236 [DOCK1] -> 127710004 [RAC1] group (127710004 [RAC1], 127710006 [RAC1], 127710007 [RAC1], 127710008 [RAC1], 127723464 [RAC1], 127737791 [RAC1])
127710004 [RAC1] group -> 127738780 [ABCA1]
127700467 [ELMO1] --- 127733236 [DOCK1]
127718356 [RAB5B] --- 127706757 [VPS3] group (127706757 [VPS3], 127717522 [VPS8], 127729204 [VPS16], 127704256 [VPS18], 127713005 [VPS33A])
127723800 [DUSP2S] -| 127712766 [ERK]
NAD+ -> 127707755 [SIRT1]
127707755 [SIRT1] -> 127728593 [PBX1]
127729204 [VPS16] group (127729204 [VPS16], 127704256 [VPS18], 127713005 [VPS33A], 127738308 [VPS39], 127730988 [VPS41]) --- 127721466 [RAB7A]/127721806 [RAB7A]

## Genes
127707460: caspase-3-like [K04397; EC 3.4.22.60]
127708069: caspase-3-like isoform X1 [K04397; EC 3.4.22.60]
127707687: 85/88 kDa calcium-independent phospholipase A2-like [K16343; EC 3.1.1.4]
127738780: phospholipid-transporting ATPase ABCA1-like [K05641]
127732558: disintegrin and metalloproteinase domain-containing protein 10-like isoform X1 [K06704; EC 3.4.24.81]
127734579: aryl hydrocarbon receptor nuclear translocator homolog isoform X1 [K09097]
127712766: mitogen-activated protein kinase 1-like [K04371; EC 2.7.11.24]
127729219: retinoic acid receptor RXR-like isoform X1 [K08524]
127735535: dual specificity mitogen-activated protein kinase kinase 1-like isoform X1 [K04368; EC 2.7.12.2]
127727666: prostaglandin G/H synthase 2-like [K11987; EC 1.14.99.1]
127727667: prostaglandin G/H synthase 2-like [K11987; EC 1.14.99.1]
127728071: prostaglandin G/H synthase 2-like [K11987; EC 1.14.99.1]
127734097: prostaglandin G/H synthase 2-like [K11987; EC 1.14.99.1]
127708427: prostaglandin E2 receptor EP4 subtype-like [K04261]
127728721: cAMP-responsive element modulator-like [K05870]
127712158: calcium-transporting ATPase sarcoplasmic/endoplasmic reticulum type-like isoform X1 [K05853; EC 7.2.2.10]
127708856: calcium/calmodulin-dependent protein kinase type II delta chain-like isoform X1 [K04515; EC 2.7.11.17]
127720611: mitogen-activated protein kinase 14-like isoform X1 [K04441; EC 2.7.11.24]
127711369: MAP kinase-activated protein kinase 2-like [K04443; EC 2.7.11.1]
127723800: dual specificity protein phosphatase 7-like isoform X1 [K04459; EC 3.1.3.16, 3.1.3.48]
127725826: anoctamin-4-like isoform X1 [K19480]
127719867: anoctamin-7-like isoform X1 [K19501]
127712218: XK-related protein 7-like [K26811]
127715629: probable phospholipid-transporting ATPase IA isoform X1 [K14802; EC 7.6.2.1]
127737740: phospholipid-transporting ATPase IF-like isoform X1 [K26934; EC 7.6.2.1]
127705028: cell cycle control protein 50A-like [K26935]
127734144: focal adhesion kinase 1-like isoform X1 [K05725; EC 2.7.10.2]
127706466: adapter molecule Crk-like isoform X1 [K04438]
127700467: engulfment and cell motility protein 1-like isoform X1 [K12366]
127733236: dedicator of cytokinesis protein 1-like isoform X1 [K13708]
127710004: ras-related protein Rac1-like [K04392]
127710006: ras-related protein Rac1-like isoform X1 [K04392]
127710007: ras-related protein ced-10-like [K04392]
127710008: ras-related C3 botulinum toxin substrate 1 isoform X1 [K04392]
127723464: ras-related C3 botulinum toxin substrate 1-like [K04392]
127737791: ras-related C3 botulinum toxin substrate 2-like [K04392]
127728032: calreticulin-like [K08057]
127731748: multiple epidermal growth factor-like domains protein 10 [K24068]
127718356: ras-related protein Rab-5C-like [K07888]
127706757: transforming growth factor-beta receptor-associated protein 1-like isoform X1 [K20177]
127717522: vacuolar protein sorting-associated protein 8 homolog isoform X1 [K20178]
127729204: vacuolar protein sorting-associated protein 16 homolog isoform X1 [K20180]
127704256: vacuolar protein sorting-associated protein 18 homolog [K20181]
127713005: vacuolar protein sorting-associated protein 33A-like isoform X1 [K20182]
127729244: ras-related protein Rab-14 [K07881]
127738308: vam6/Vps39-like protein [K20183]
127730988: vacuolar protein sorting-associated protein 41 homolog isoform X1 [K20184]
127721466: ras-related protein rab7-like [K07897; EC 3.6.5.2]
127721806: ras-related protein rab7 [K07897; EC 3.6.5.2]
127732726: arginase-1-like isoform X1 [K01476; EC 3.5.3.1]
127706277: ornithine decarboxylase-like [K01581; EC 4.1.1.17]
127712224: ornithine decarboxylase-like isoform X1 [K01581; EC 4.1.1.17]
127715771: ornithine decarboxylase-like [K01581; EC 4.1.1.17]
127721997: ornithine decarboxylase-like [K01581; EC 4.1.1.17]
127735245: cholesterol 25-hydroxylase-like protein 1, member 2 [K10223; EC 1.14.99.38]
127724656: carnitine O-palmitoyltransferase 1, liver isoform-like isoform X1 [K08765; EC 2.3.1.21]
127701346: cytochrome b-c1 complex subunit Rieske, mitochondrial-like [K00411; EC 7.1.1.8]
127707755: NAD-dependent protein deacetylase sirtuin-1-like [K11411; EC 2.3.1.286]
127728593: pre-B-cell leukemia transcription factor 1-like isoform X1 [K09355]
127708241: gastric triacylglycerol lipase-like [K01052; EC 3.1.1.13]
127709635: gastric triacylglycerol lipase-like [K01052; EC 3.1.1.13]
127736480: lysosomal acid lipase/cholesteryl ester hydrolase-like [K01052; EC 3.1.1.13]
127701311: phospholipase A2 group XV-like [K06129; EC 3.1.1.5]
127701315: phospholipase A2 group XV-like [K06129; EC 3.1.1.5]
127701319: phospholipase A2 group XV-like [K06129; EC 3.1.1.5]
127701320: phospholipase A2 group XV-like [K06129; EC 3.1.1.5]
127721454: glucose transporter type 1-like isoform X1 [K07299]
127719498: tyrosine-protein phosphatase non-receptor type 11-like isoform X1 [K07293; EC 3.1.3.48]
